L-lysine degradation via saccharopine pathway in Stappia albiluteola

Class: Amino-acid degradation. Proteins placed by automatic annotation (unreviewed entries).

Sub-pathway: glutaryl-CoA from L-lysine
Step 6 of 6: dihydrolipoyllysine-residue succinyltransferase (EC 2.3.1.61). Genes: odhB (H2509_07405, A0A839ACT6)
  N(6)-[(R)-dihydrolipoyl]-L-lysyl-[protein] + succinyl-CoA = N(6)-[(R)-S(8)-succinyldihydrolipoyl]-L-lysyl-[protein] + CoA [RHEA:15213]
